Protein glycosylation in Vanderwaltozyma polyspora DSM 70294

Class: Protein modification. Proteins placed by automatic annotation (unreviewed entries).

Member: UDP-N-acetylglucosamine--dolichyl-phosphate N-acetylglucosaminephosphotransferase (EC 2.7.8.15). Genes: Kpol_534p26 (A7TJK4)
  a di-trans,poly-cis-dolichyl phosphate + UDP-N-acetyl-alpha-D-glucosamine = an N-acetyl-alpha-D-glucosaminyl-diphospho-di-trans,poly-cis-dolichol + UMP [RHEA:13289]
Member: chitobiosyldiphosphodolichol beta-mannosyltransferase (EC 2.4.1.142). Genes: Kpol_1065p18 (A7TL40)
  an N,N'-diacetylchitobiosyl-diphospho-di-trans,poly-cis-dolichol + GDP-alpha-D-mannose = a beta-D-Man-(1->4)-beta-D-GlcNAc-(1->4)-alpha-D-GlcNAc-diphospho-di-trans,poly-cis-dolichol + GDP + H(+) [RHEA:13865]
Member: dolichyldiphosphatase (EC 3.6.1.43). Genes: Kpol_499p8 (A7TP11)
  a di-trans,poly-cis-dolichyl diphosphate + H2O = a di-trans,poly-cis-dolichyl phosphate + phosphate + H(+) [RHEA:14385]
Member: dolichyl-phosphate-mannose--protein mannosyltransferase (EC 2.4.1.109). Genes: Kpol_1000p18 (A7TPV8)
  a di-trans,poly-cis-dolichyl beta-D-mannosyl phosphate + L-seryl-[protein] = 3-O-(alpha-D-mannosyl)-L-seryl-[protein] + a di-trans,poly-cis-dolichyl phosphate + H(+) [RHEA:17377]
  a di-trans,poly-cis-dolichyl beta-D-mannosyl phosphate + L-threonyl-[protein] = 3-O-(alpha-D-mannosyl)-L-threonyl-[protein] + a di-trans,poly-cis-dolichyl phosphate + H(+) [RHEA:53396]
Member: dolichyl-phosphate beta-D-mannosyltransferase (EC 2.4.1.83). Genes: Kpol_1013p33 (A7TH80)
  a di-trans,poly-cis-dolichyl phosphate + GDP-alpha-D-mannose = a di-trans,poly-cis-dolichyl beta-D-mannosyl phosphate + GDP [RHEA:21184]
Member: dolichyl-diphosphooligosaccharide--protein glycotransferase (EC 2.4.99.18). Genes: Kpol_1025p46 (A7TKX0)
  a di-trans,poly-cis-dolichyl diphosphooligosaccharide + L-asparaginyl-[protein] = N(4)-(oligosaccharide-(1->4)-N-acetyl-beta-D-glucosaminyl-(1->4)-N-acetyl-beta-D-glucosaminyl)-L-asparaginyl-[protein] + a di-trans,poly-cis-dolichyl diphosphate + H(+) [RHEA:22980]
Member: GDP-Man:Man2GlcNAc2-PP-dolichol alpha-1,6-mannosyltransferase (EC 2.4.1.257); GDP-Man:Man1GlcNAc2-PP-dolichol alpha-1,3-mannosyltransferase (EC 2.4.1.132). Genes: Kpol_1002p49 (A7TE80)
  an alpha-D-Man-(1->3)-beta-D-Man-(1->4)-beta-D-GlcNAc-(1->4)-alpha-D-GlcNAc-diphospho-di-trans,poly-cis-dolichol + GDP-alpha-D-mannose = an alpha-D-Man-(1->3)-[alpha-D-Man-(1->6)]-beta-D-Man-(1->4)-beta-D-GlcNAc-(1->4)-alpha-D-GlcNAc-diphospho-di-trans,poly-cis-dolichol + GDP + H(+) [RHEA:29519]
  a beta-D-Man-(1->4)-beta-D-GlcNAc-(1->4)-alpha-D-GlcNAc-diphospho-di-trans,poly-cis-dolichol + GDP-alpha-D-mannose = an alpha-D-Man-(1->3)-beta-D-Man-(1->4)-beta-D-GlcNAc-(1->4)-alpha-D-GlcNAc-diphospho-di-trans,poly-cis-dolichol + GDP + H(+) [RHEA:29515]
Member: GDP-Man:Man3GlcNAc2-PP-dolichol alpha-1,2-mannosyltransferase (EC 2.4.1.131). Genes: Kpol_1039p43 (A7THG9)
  an alpha-D-Man-(1->3)-[alpha-D-Man-(1->6)]-beta-D-Man-(1->4)-beta-D-GlcNAc-(1->4)-alpha-D-GlcNAc-diphospho-di-trans,poly-cis-dolichol + 2 GDP-alpha-D-mannose = an alpha-D-Man-(1->2)-alpha-D-Man-(1->2)-alpha-D-Man-(1->3)-[alpha-D-Man-(1->6)]-beta-D-Man-(1->4)-beta-D-GlcNAc-(1->4)-alpha-D-GlcNAc-diphospho-di-trans,poly-cis-dolichol + 2 GDP + 2 H(+) [RHEA:29523]
Member: dolichyl-P-Man:Man5GlcNAc2-PP-dolichol alpha-1,3-mannosyltransferase (EC 2.4.1.258). Genes: Kpol_1045p31 (A7TI38)
  an alpha-D-Man-(1->2)-alpha-D-Man-(1->2)-alpha-D-Man-(1->3)-[alpha-D-Man-(1->6)]-beta-D-Man-(1->4)-beta-D-GlcNAc-(1->4)-alpha-D-GlcNAc-diphospho-di-trans,poly-cis-dolichol + a di-trans,poly-cis-dolichyl beta-D-mannosyl phosphate = an alpha-D-Man-(1->2)-alpha-D-Man-(1->2)-alpha-D-Man-(1->3)-[alpha-D-Man-(1->3)-alpha-D-Man-(1->6)]-beta-D-Man-(1->4)-beta-D-GlcNAc-(1->4)-alpha-D-GlcNAc-diphospho-di-trans,poly-cis-dolichol + a di-trans,poly-cis-dolichyl phosphate + H(+) [RHEA:29527]
Member: dolichyl-P-Man:Man7GlcNAc2-PP-dolichol alpha-1,6-mannosyltransferase (EC 2.4.1.260). Genes: Kpol_1028p42 (A7TG11)
  an alpha-D-Man-(1->2)-alpha-D-Man-(1->2)-alpha-D-Man-(1->3)-[alpha-D-Man-(1->2)-alpha-D-Man-(1->3)-alpha-D-Man-(1->6)]-beta-D-Man-(1->4)-beta-D-GlcNAc-(1->4)-alpha-D-GlcNAc-diphospho-di-trans,poly-cis-dolichol + a di-trans,poly-cis-dolichyl beta-D-mannosyl phosphate = an alpha-D-Man-(1->2)-alpha-D-Man-(1->2)-alpha-D-Man-(1->3)-[alpha-D-Man-(1->2)-alpha-D-Man-(1->3)-[alpha-D-Man-(1->6)]-alpha-D-Man-(1->6)]-beta-D-Man-(1->4)-beta-D-GlcNAc-(1->4)-alpha-D-GlcNAc-diphospho-di-trans,poly-cis-dolichol + a di-trans,poly-cis-dolichyl phosphate + H(+) [RHEA:29535]
Member: dolichyl-P-Glc:Glc2Man9GlcNAc2-PP-dolichol alpha-1,2-glucosyltransferase (EC 2.4.1.256). Genes: Kpol_1050p59 (A7TEV5)
  an alpha-D-Glc-(1->3)-alpha-D-Glc-(1->3)-alpha-D-Man-(1->2)-alpha-D-Man-(1->2)-alpha-D-Man-(1->3)-[alpha-D-Man-(1->2)-alpha-D-Man-(1->3)-[alpha-D-Man-(1->2)-alpha-D-Man-(1->6)]-alpha-D-Man-(1->6)]-beta-D-Man-(1->4)-beta-D-GlcNAc-(1->4)-alpha-D-GlcNAc-diphospho-di-trans,poly-cis-dolichol + a di-trans,poly-cis-dolichyl beta-D-glucosyl phosphate = a alpha-D-Glc-(1->2)-alpha-D-Glc-(1->3)-alpha-D-Glc-(1->3)-alpha-D-Man-(1->2)-alpha-D-Man-(1->2)-alpha-D-Man-(1->3)-[alpha-D-Man-(1->2)-alpha-D-Man-(1->3)-[alpha-D-Man-(1->2)-alpha-D-Man-(1->6)]-alpha-D-Man-(1->6)]-beta-D-Man-(1->4)-beta-D-GlcNAc-(1->4)-alpha-D-GlcNAc-diphospho-di-trans,poly-cis-dolichol + a di-trans,poly-cis-dolichyl phosphate + H(+) [RHEA:29543]
Member: dolichyl-P-Glc:Glc1Man9GlcNAc2-PP-dolichol alpha-1,3-glucosyltransferase (EC 2.4.1.265). Genes: Kpol_1018p73 (A7TDS1)
  an alpha-D-Glc-(1->3)-alpha-D-Man-(1->2)-alpha-D-Man-(1->2)-alpha-D-Man-(1->3)-[alpha-D-Man-(1->2)-alpha-D-Man-(1->3)-[alpha-D-Man-(1->2)-alpha-D-Man-(1->6)]-alpha-D-Man-(1->6)]-beta-D-Man-(1->4)-beta-D-GlcNAc-(1->4)-alpha-D-GlcNAc-diphospho-di-trans,poly-cis-dolichol + a di-trans,poly-cis-dolichyl beta-D-glucosyl phosphate = an alpha-D-Glc-(1->3)-alpha-D-Glc-(1->3)-alpha-D-Man-(1->2)-alpha-D-Man-(1->2)-alpha-D-Man-(1->3)-[alpha-D-Man-(1->2)-alpha-D-Man-(1->3)-[alpha-D-Man-(1->2)-alpha-D-Man-(1->6)]-alpha-D-Man-(1->6)]-beta-D-Man-(1->4)-beta-D-GlcNAc-(1->4)-alpha-D-GlcNAc-diphospho-di-trans,poly-cis-dolichol + a di-trans,poly-cis-dolichyl phosphate + H(+) [RHEA:31307]
Member: ditrans,polycis-polyprenyl diphosphate synthase [(2E,6E)-farnesyl diphosphate specific] (EC 2.5.1.87). Genes: Kpol_2000p17 (A7TF28)
  n isopentenyl diphosphate + (2E,6E)-farnesyl diphosphate = a di-trans,poly-cis-polyprenyl diphosphate + n diphosphate [RHEA:53008]
Member: dolichyl-phosphate-mannose--protein mannosyltransferase (EC 2.4.1.109). Genes: Kpol_1050p32 (A7TES9), Kpol_1023p35 (A7TFQ8), Kpol_1032p75 (A7TH27), Kpol_1043p11 (A7TIM9), Kpol_1040p12 (A7TPK7), Kpol_316p8 (A7TSP8)
  a di-trans,poly-cis-dolichyl beta-D-mannosyl phosphate + L-threonyl-[protein] = 3-O-(alpha-D-mannosyl)-L-threonyl-[protein] + a di-trans,poly-cis-dolichyl phosphate + H(+) [RHEA:53396]
  a di-trans,poly-cis-dolichyl beta-D-mannosyl phosphate + L-seryl-[protein] = 3-O-(alpha-D-mannosyl)-L-seryl-[protein] + a di-trans,poly-cis-dolichyl phosphate + H(+) [RHEA:17377]
Member: polyprenal reductase (EC 1.3.1.94). Genes: Kpol_1009p22 (A7TPE7)
  a di-trans,poly-cis-dolichal + NADP(+) = a di-trans,poly-cis-polyprenal + NADPH + H(+) [RHEA:80727]
Other members. Genes: Kpol_2002p107 (A7TFM0), Kpol_1032p91 (A7TH42), Kpol_1043p3 (A7TIM1), Kpol_1037p27 (A7TJW9), Kpol_505p2 (A7TN94), Kpol_1014p43 (A7TNH0), Kpol_499p21 (A7TP24), Kpol_233p1 (A7TTH7)
